Methionine Metabolism in Luteipulveratus halotolerans C296001
Subsystem of EMBL GEMs Luteipulveratus halotolerans C296001, a genome-scale metabolic model of Luteipulveratus halotolerans C296001. It holds 20 reactions and 15 genes.
The model file names no subsystems; reactions are grouped by the subsystem or pathway that their identifiers have in BiGG, VMH, KEGG or MetaCyc, so a group may be only a fragment of its pathway.

- Acetyl-CoA + L-Homoserine <=> CoA + O Acetyl L homoserine in the cytosol. Homoserine O trans acetylase (EC 2.3.1.31), encoded by WP_082220850.1.
- Hydrogen sulfide + O Acetyl L homoserine => Acetate + H+ + L-Homocysteine in the cytosol. O acetylhomoserine  thiol  lyase (EC 2.5.1.49), no gene assigned.
- S-Adenosyl-L-homocysteine + H2O <=> Adenosine + L-Homocysteine in the cytosol. Adenosylhomocysteinase (EC 3.3.1.1), encoded by WP_050670117.1.
- L-Homocysteine + L-Serine => L-Cystathionine + H2O in the cytosol. Cystathionine beta synthase (EC 4.2.1.22), encoded by WP_050670391.1.
- L-Cystathionine + H2O => 2-Oxobutanoate + L-Cysteine + Ammonium in the cytosol. Cystathionine g lyase (EC 4.4.1.1), encoded by WP_050669996.1.
- L-Cysteine + O-Succinyl-L-homoserine => L-Cystathionine + H+ + Succinate in the cytosol. O-succinylhomoserine lyase (L-cysteine) (EC 2.5.1.48), encoded by WP_050669996.1 or (WP_050669752.1 and WP_050670369.1).
- L-Cystathionine + H2O => L-Homocysteine + Ammonium + Pyruvate in the cytosol. Cystathionine b-lyase (EC 4.4.1.8), encoded by WP_050669164.1.
- S-Adenosyl-L-methionine + L-Homocysteine => S-Adenosyl-L-homocysteine + H+ + L-Methionine in the cytosol. Homocysteine S-methyltransferase (EC 2.1.1.10), encoded by WP_050671665.1.
- S-Adenosyl-L-methionine + Cytosine <=> S-Adenosyl-L-homocysteine + H+ + 5-Methylcytosine in the cytosol. Cytosine 5 methyltransferase (EC 2.1.1.37), no gene assigned.
- ATP + H2O + L-Methionine => S-Adenosyl-L-methionine + Phosphate + Diphosphate in the cytosol. Methionine adenosyltransferase (EC 2.5.1.6), encoded by WP_050669647.1.
- H2O + L-Methionine => 2-Oxobutanoate + Ammonium + Methanethiol in the cytosol. Methionine g lyase (EC 4.4.1.11), encoded by WP_082221126.1.
- Hydrogen peroxide + L-Methionine => H2O + L-Methionine Sulfoxide in the cytosol. Methionine oxidation (spontaneous), spontaneous (no gene).
- L-Methionine Sulfoxide + Reduced thioredoxin => H2O + L-Methionine + Oxidized thioredoxin in the cytosol. L-methionine-S-oxide reductase (EC 1.8.4.14), encoded by (WP_050671032.1 and WP_082221240.1) or (WP_050671257.1 and WP_082221240.1).
- Hydrogen peroxide + L-Methionine => H2O + L-methionine-R-sulfoxide in the cytosol. Methionine oxidation 2 (spontaneous), spontaneous (no gene).
- L-methionine-R-sulfoxide + Reduced thioredoxin => H2O + L-Methionine + Oxidized thioredoxin in the cytosol. L-methionine-R-sulfoxide reductase (EC 1.8.4.14), encoded by WP_050669340.1.
- 5-Methyltetrahydrofolate + L-Homocysteine => H+ + L-Methionine + 5,6,7,8-Tetrahydrofolate in the cytosol. Methionine synthase (EC 2.1.1.13), encoded by WP_082220875.1.
- 5-Methyltetrahydrofolate + L-Homocysteine => L-Methionine + 5,6,7,8-Tetrahydrofolate in the cytosol. METS (EC 2.1.1.13), encoded by WP_082220875.1.
- L-Homoserine + Succinyl-CoA => CoA + O-Succinyl-L-homoserine in the cytosol. Homoserine O-succinyltransferase (EC 2.3.1.46), no gene assigned.
- Hydrogen sulfide + O-Succinyl-L-homoserine => H+ + L-Homocysteine + Succinate in the cytosol. O-succinylhomoserine lyase (H2S) (EC 2.5.1.48), encoded by WP_050669996.1.
- H2O + O-Succinyl-L-homoserine => 2-Oxobutanoate + H+ + Ammonium + Succinate in the cytosol. O succinylhomoserine lyase  elimination   reversible (EC 4.2.99.9), encoded by WP_050669996.1 or (WP_050669752.1 and WP_050670369.1).

Genes: WP_050670117.1, WP_050669996.1, WP_050669164.1, WP_050670391.1, WP_050671665.1, WP_082220850.1, WP_050669647.1, WP_082221126.1, WP_082220875.1, WP_050671032.1, WP_082221240.1, WP_050671257.1, WP_050669340.1, WP_050669752.1, WP_050670369.1